Urea degradation in Citrus x clementina

Class: Nitrogen metabolism. Proteins placed by automatic annotation (unreviewed entries).

Sub-pathway: CO(2) and NH(3) from urea (urease route)
Step 1 of 1: urease (EC 3.5.1.5). Genes: CICLE_v10030703mg (V4SU04)
  urea + 2 H2O + H(+) = hydrogencarbonate + 2 NH4(+) [RHEA:20557]
